Urea cycle in Achromobacter kerstersii

Class: Nitrogen metabolism. Proteins placed by automatic annotation (unreviewed entries).

Sub-pathway: L-ornithine and urea from L-arginine
Step 1 of 1: arginase (EC 3.5.3.1). Genes: rocF (LMG3441_00938, A0A6S6ZC76)
  L-arginine + H2O = urea + L-ornithine [RHEA:20569]
